Malonyl-CoA biosynthesis in Novimethylophilus kurashikiensis

Class: Lipid metabolism. Proteins placed by automatic annotation (unreviewed entries).

Sub-pathway: malonyl-CoA from acetyl-CoA
Step 1 of 1: biotin carboxylase (EC 6.3.4.14). Genes: accC (NMK_1502, A0A2R5F802)
  N(6)-biotinyl-L-lysyl-[protein] + hydrogencarbonate + ATP = N(6)-carboxybiotinyl-L-lysyl-[protein] + ADP + phosphate + H(+) [RHEA:13501]
Step 1 of 1: acetyl-CoA carboxytransferase (EC 2.1.3.15). Genes: accD (NMK_2723, A0A2R5FA65), accA (NMK_2799, A0A2R5FAF1)
  N(6)-carboxybiotinyl-L-lysyl-[protein] + acetyl-CoA = N(6)-biotinyl-L-lysyl-[protein] + malonyl-CoA [RHEA:54728]

Not placed at a step:
Other members. Genes: pycA (NMK_0568, A0A2R5F3D7)
